EMBL GEMs Chlamydophila caviae GPIC: Threonine and Lysine Metabolism
Organism: Chlamydophila caviae GPIC
4 reactions and 4 genes.
The model file names no subsystems; reactions are grouped by the subsystem or pathway that their identifiers have in BiGG, VMH, KEGG or MetaCyc, so a group may be only a fragment of its pathway.

1. Aspartate kinase (ASPK), EC 2.7.2.4
   L-Aspartate + ATP ⇌ 4-Phospho-L-aspartate + ADP  (cytosol)
   Genes: WP_011006669.1

2. Diaminopimelate epimerase (DAPE), EC 5.1.1.7
   LL-2,6-Diaminoheptanedioate ⇌ Meso-2,6-Diaminoheptanedioate  (cytosol)
   Genes: WP_011006195.1

3. Dihydrodipicolinate synthase (DHDPS)
   L-Aspartate 4-semialdehyde + Pyruvate → 2,3-Dihydrodipicolinate + H+ + 2 H2O  (cytosol)
   Genes: WP_011006668.1

4. Dihydrodipicolinate reductase (NADPH) (DHDPRy), EC 1.3.1.26
   2,3-Dihydrodipicolinate + H+ + NADPH → NADP+ + 2,3,4,5-Tetrahydrodipicolinate  (cytosol)
   Genes: WP_011006671.1